Propanoate degradation in Pantoea latae

Class: Organic acid metabolism. Proteins placed by automatic annotation (unreviewed entries).

Member: aconitate hydratase (EC 4.2.1.3); 2-methylisocitrate dehydratase (EC 4.2.1.99). Genes: B2J69_09210 (A0A1V9DKE9)
  citrate = D-threo-isocitrate [RHEA:10336]
  (2S,3R)-3-hydroxybutane-1,2,3-tricarboxylate = 2-methyl-cis-aconitate + H2O [RHEA:17941]
